L-valine biosynthesis in Elstera litoralis

Class: Amino-acid biosynthesis. Proteins placed by automatic annotation (unreviewed entries).

Sub-pathway: L-valine from pyruvate
Step 1 of 4: acetolactate synthase (EC 2.2.1.6). Genes: VZ95_09075 (A0A0F3ISY3)
  2 pyruvate + H(+) = (2S)-2-acetolactate + CO2 [RHEA:25249]
Step 2 of 4: ketol-acid reductoisomerase (NADP(+)) (EC 1.1.1.86); ketol-acid reductoisomerase [NAD(P)(+)] (EC 1.1.1.383). Genes: ilvC (VZ95_09070, A0A0F3ISU7)
  (2R)-2,3-dihydroxy-3-methylbutanoate + NADP(+) = (2S)-2-acetolactate + NADPH + H(+) [RHEA:22068]
  (2R,3R)-2,3-dihydroxy-3-methylpentanoate + NADP(+) = (S)-2-ethyl-2-hydroxy-3-oxobutanoate + NADPH + H(+) [RHEA:13493]
Step 3 of 4: dihydroxy-acid dehydratase (EC 4.2.1.9). Genes: ilvD (VZ95_06165, A0A0F3IXE0)
  (2R)-2,3-dihydroxy-3-methylbutanoate = 3-methyl-2-oxobutanoate + H2O [RHEA:24809]
  (2R,3R)-2,3-dihydroxy-3-methylpentanoate = (S)-3-methyl-2-oxopentanoate + H2O [RHEA:27694]
